# External stimuli response > symbiont > symbiosis signalling pathway > LysM receptor kinase (NFR5/NFP)

Organism: Lactuca sativa
Source: MapMan bin assignment (PLAZA 5.0)

Genes assigned to this bin (2):
- Lsat_1_v5_gn_2_87340
- Lsat_1_v5_gn_3_124400

Identifier: 26.10.1.2
Parent bin: External stimuli response > symbiont > symbiosis signalling pathway
